N(7)-methylguanine-tRNA biosynthesis in Colletotrichum fructicola Nara gc5

Class: tRNA modification. Proteins placed by automatic annotation (unreviewed entries).

Member: tRNA (guanine(46)-N(7))-methyltransferase (EC 2.1.1.33). Genes: TRM8 (CGGC5_v014798, A0A7J6IJB1)
  guanosine(46) in tRNA + S-adenosyl-L-methionine = N(7)-methylguanosine(46) in tRNA + S-adenosyl-L-homocysteine [RHEA:42708]
Other members. Genes: trm82 (CGGC5_v000746, L2FYG0)
